Organism: Haloferax sulfurifontis ATCC BAA-897. Proteins placed by automatic annotation (unreviewed entries).

Sub-pathway: heme O from protoheme
Step 1 of 1: heme o synthase (EC 2.5.1.141). Genes: ctaB (C441_08656, M0IDS2)
  heme b + (2E,6E)-farnesyl diphosphate + H2O = Fe(II)-heme o + diphosphate [RHEA:28070]

Pathway: heme O biosynthesis (porphyrin-containing compound metabolism) in Haloferax sulfurifontis ATCC BAA-897.
